# beta-Alanine metabolism - Fidelibacter multiformis
KEGG pathway fml00410
Organism: Fidelibacter multiformis (Prokaryotes > Bacteria > Fidelibacterota > Fidelibacter)
The steps and any description are KEGG's general ones. This genome's genes are matched to them by orthology.
Only part of this genome's gene assignments is listed here.
Class: Metabolism > Metabolism of other amino acids

[Reactions]
  beta-Alanine => Pantothenate. ATP + (R)-Pantoate + beta-Alanine <=> AMP + Diphosphate + Pantothenate (R02473, EC 6.3.2.1). Catalysed by pantoate--beta-alanine ligase: panC (FMIA91_16400).
